Organism: Streptomyces tubercidicus. Proteins placed by automatic annotation (unreviewed entries).

Sub-pathway: 2-oxobutanoate from pyruvate
Step 1 of 3: (R)-citramalate synthase (EC 2.3.3.21). Genes: cimA (Stube_17470, A0A640UNY3)
  pyruvate + acetyl-CoA + H2O = (3R)-citramalate + CoA + H(+) [RHEA:19045]

Sub-pathway: L-isoleucine from 2-oxobutanoate
Step 1 of 4: acetolactate synthase (EC 2.2.1.6). Genes: ilvH (Stube_17670, A0A640UP00), Stube_17680 (A0A640US35)
  2 pyruvate + H(+) = (2S)-2-acetolactate + CO2 [RHEA:25249]
Step 2 of 4: ketol-acid reductoisomerase (NADP(+)) (EC 1.1.1.86); ketol-acid reductoisomerase [NAD(P)(+)] (EC 1.1.1.383). Genes: ilvC1 (Stube_17660, A0A640UM40)
  (2R)-2,3-dihydroxy-3-methylbutanoate + NADP(+) = (2S)-2-acetolactate + NADPH + H(+) [RHEA:22068]
  (2R,3R)-2,3-dihydroxy-3-methylpentanoate + NADP(+) = (S)-2-ethyl-2-hydroxy-3-oxobutanoate + NADPH + H(+) [RHEA:13493]
Step 3 of 4: dihydroxy-acid dehydratase (EC 4.2.1.9). Genes: ilvD (Stube_27630, A0A640URJ9)
  (2R)-2,3-dihydroxy-3-methylbutanoate = 3-methyl-2-oxobutanoate + H2O [RHEA:24809]
  (2R,3R)-2,3-dihydroxy-3-methylpentanoate = (S)-3-methyl-2-oxopentanoate + H2O [RHEA:27694]
Step 4 of 4: branched-chain-amino-acid transaminase (EC 2.6.1.42). Genes: ilvE (Stube_17560, A0A640UM30)
  L-leucine + 2-oxoglutarate = 4-methyl-2-oxopentanoate + L-glutamate [RHEA:18321]
  L-valine + 2-oxoglutarate = 3-methyl-2-oxobutanoate + L-glutamate [RHEA:24813]
  L-isoleucine + 2-oxoglutarate = (S)-3-methyl-2-oxopentanoate + L-glutamate [RHEA:24801]

Not placed at a step:
Other members. Genes: Stube_22660 (A0A640UNI4)

Pathway: L-isoleucine biosynthesis (amino-acid biosynthesis) in Streptomyces tubercidicus.
